Poly-(R)-3-hydroxybutanoate biosynthesis in Nitrincola nitratireducens

Class: Biopolymer metabolism. Proteins placed by automatic annotation (unreviewed entries).

Other members. Genes: phbC_1 (D791_03106, W9URU9), D791_03105 (W9V1E6)
